IMP biosynthesis via salvage pathway in Corynebacterium phoceense

Class: Purine metabolism. Proteins placed by automatic annotation (unreviewed entries).

Sub-pathway: IMP from hypoxanthine
Step 1 of 1: hypoxanthine phosphoribosyltransferase (EC 2.4.2.8). Genes: hpt (EJK80_09215, A0A540R5N7)
  IMP + diphosphate = hypoxanthine + 5-phospho-alpha-D-ribose 1-diphosphate [RHEA:17973]
  GMP + diphosphate = guanine + 5-phospho-alpha-D-ribose 1-diphosphate [RHEA:25424]
